Complex: Predicted complex BTAF1-DIAPH3-EIF2B2-FAM114A2 and others
Organism: Homo sapiens
Complex Portal accession: CPX-22277

Components:
BTAF1 (TATA-binding protein-associated factor 172, UniProt O14981)
GSDME (Gasdermin-E, UniProt O60443)
RANBP6 (Ran-binding protein 6, UniProt O60518)
SPN (Leukosialin, UniProt P16150)
PEX19 (Peroxisomal biogenesis factor 19, UniProt P40855)
EIF2B2 (Translation initiation factor eIF2B subunit beta, UniProt P49770)
KNTC1 (Kinetochore-associated protein 1, UniProt P50748)
MIGA1 (Mitoguardin 1, UniProt Q8NAN2)
HOOK2 (Protein Hook homolog 2, UniProt Q96ED9)
IPO9 (Importin-9, UniProt Q96P70)
XPO4 (Exportin-4, UniProt Q9C0E2)
FAM114A2 (Protein FAM114A2, UniProt Q9NRY5)
DIAPH3 (Protein diaphanous homolog 3, UniProt Q9NSV4)

hu.MAP: huMAP3_08936.1
Evidence: machine learning method evidence used in automatic assertion (ECO:0008004)